cardiolipin biosynthetic pathway
Rattus rattus, Rat Genome Database Pathway Ontology annotations

Those metabolic reactions involved in the synthesis of cardiolipin, a molecule important for mitochondrial function.

Identifier: PW:0001345
Parent terms: is a cardiolipin metabolic pathway
Evidence codes: ISO sequence orthology

Genes annotated directly (4):
- Crls1 (cardiolipin synthase 1): ISO PMID:24769127
- Pgs1 (phosphatidylglycerophosphate synthase 1): ISO PMID:24769127
- Ptpmt1 (protein tyrosine phosphatase mitochondrial 1): ISO PMID:24769127
- Tamm41 (TAM41 mitochondrial translocator assembly and maintenance homolog): ISO PMID:24769127
